Ubiquinone biosynthesis in Pelodictyon luteolum DSM 273

Genome GCF_000012485.1 (Chlorobiota); 2 of 9 orthologous groups present.

- UbiA, 4-hydroxybenzoate polyprenyltransferase (COG0382; EC 2.5.1.39): PLUT_RS01245 (WP_011357001.1, 334 aa), PLUT_RS04770 (WP_011357647.1, 300 aa), PLUT_RS04930 (WP_011357677.1, 337 aa), PLUT_RS08305 (WP_041463884.1, 330 aa)
  an all-trans-polyprenyl diphosphate + 4-hydroxybenzoate = a 4-hydroxy-3-(all-trans-polyprenyl)benzoate + diphosphate
- UbiG, 2-polyprenyl-6-hydroxyphenol methylase (COG2227; EC 2.1.1.222): PLUT_RS01315 (WP_011357015.1, 232 aa), PLUT_RS05275 (WP_011357747.1, 262 aa), PLUT_RS06505 (WP_011357985.1, 229 aa)
  a 3-(all-trans-polyprenyl)benzene-1,2-diol + S-adenosyl-L-methionine = a 2-methoxy-6-(all-trans-polyprenyl)phenol + S-adenosyl-L-homocysteine + H(+)
Not found in this genome: UbiC (COG3161), UbiD (COG0043), UbiX (COG0163), UbiH (COG0654), AarF (COG0661), COQ7 (COG2941), COQ4 (COG5031)
